pyridoxal 5'-phosphate biosynthesis II

Organism: Dioscorea rotundata
Source: DrotundataCyc enzyme list, placed on PMN pathways by enzyme name (computationally predicted pathway/genome database)

Identifier: PWY-6466
Synonyms: vitamin B6 biosynthesis
Pathway class: Vitamin B6 Biosynthesis
Linked pathways: pyridoxal 5'-phosphate -> 4-amino-2-methyl-5-diphosphomethylpyrimidine biosynthesis II; D-glyceraldehyde 3-phosphate -> Glycolysis; D-ribose 5-phosphate -> pentose phosphate pathway (non-oxidative branch); L-glutamine -> L-glutamine biosynthesis I
Evidence in the reference record: experimental
References: PMID 20919991, 15771487, 16157873, 19523954, 14764090, 12271461, 12649274, 9791124

Summary (from the reference record of this pathway):
Pyridoxal-5'-phosphate (PLP, vitamin B6) is an essential cofactor in all living systems [PMID 7748903]. It plays an important role in amino acid and carbohydrate metabolism and has also been implicated in singlet oxygen resistance [PMID 11701851]. Some anaerobic bacteria, such as E. coli, synthsize pyridoxal 5'-phosphate from D-erythrose-4-phosphate and 1-deoxy-D-xylulose 5-phosphate in a multistep pathway, as described in pyridoxal 5'-phosphate biosynthesis I in MetaCyc. However, most bacteria, as well as archaebacteria, fungi, and plants synthesize PLP in a single complex reaction, as described in here. The reaction is catalyzed by the pyridoxal 5'-phosphate synthase complex, a dimeric complex that includes two different subunits [PMID 16030023]. The glutamine hydrolase subunit (encoded by pdxT) catalyzes the hydrolysis of L-glutamine, producing L-glutamate and ammonia [PMID 14585832]. The ammonia is not released from the enzyme - instead, it is channeled to the active site of the synthase subunit (pdxS) by a 100Å tunnel. The synthase subunit (Pdx1, pdxS) condenses the ammonium with D-ribose-5-phosphate and D-glyceraldehyde-3-phosphate in a complex series of reactions and produces pyridoxal 5'-phosphate [PMID 18271580]. The purified proteins have been used in vitro in a reconstituted system [PMID 15771487], and a detailed model for the enzyme's mechanism has been suggested [PMID 17189272, 18271580, 18260082, 18516049].

Steps:
1. aldehydo-D-ribose 5-phosphate + D-glyceraldehyde 3-phosphate + L-glutamine => H+ + pyridoxal 5'-phosphate + L-glutamate + phosphate + 3 H2O (EC 4.3.3.6; RXN-11322)
   enzyme: pyridoxal 5'-phosphate synthase, encoded by DRNTG_11473, DRNTG_19063, DRNTG_11973, DRNTG_19610, DRNTG_00391, DRNTG_00392, DRNTG_00685, DRNTG_03520, DRNTG_03521, DRNTG_06140, DRNTG_06141, DRNTG_31219

Genes (12): DRNTG_11473, DRNTG_19063, DRNTG_11973, DRNTG_19610, DRNTG_00391, DRNTG_00392, DRNTG_00685, DRNTG_03520, DRNTG_03521, DRNTG_06140, DRNTG_06141, DRNTG_31219
